L-alanine degradation via transaminase pathway in Rissa tridactyla

Class: Amino-acid degradation. Proteins placed by automatic annotation (unreviewed entries).

Sub-pathway: pyruvate from L-alanine
Step 1 of 1: alanine transaminase (EC 2.6.1.2). Genes: Gpt2 (RISTRI_R14620, A0A7L3T605)
  L-alanine + 2-oxoglutarate = pyruvate + L-glutamate [RHEA:19453]
